Organism: Brachypodium distachyon

Inferred computationally, by protein orthology, from the curated rice pathway; names of forms and residue numbers follow that pathway's proteins.

Steps (the source gives no order):

Step 1: Expression of ARF1
Outputs: LOC100843643
Location: nucleoplasm

Step 2: Expression of MKK4
Outputs: LOC100843567
Location: nucleoplasm

Step 3: Expression of MKK5
Outputs: LOC100845371
Location: mitochondrial matrix

Step 4: Expression of MPK3
Outputs: MPK3
Location: nucleoplasm

Step 5: Expression of MPK6
Outputs: MPK6
Location: nucleoplasm
Activators (+): IAA
Negative regulators: LOC100825990
Where:
  IAA = indole-3-acetic acid

Members (6): LOC100825990, LOC100843567, LOC100843643, LOC100845371, MPK3, MPK6

Name of the pathway: Root elongation
Plant Reactome R-BDI-9675508

Part of: Root structure development